EMBL GEMs Domibacillus indicus SD 111: Transport
Organism: Domibacillus indicus SD 111
99 reactions and 96 genes.
The model file names no subsystems; reactions are grouped by the subsystem or pathway that their identifiers have in BiGG, VMH, KEGG or MetaCyc, so a group may be only a fragment of its pathway.

1. 2  hydroxymethyl phenol transport inout via proton symport (2HXMPt6)
   H+ [extracellular space] + 2 Hydroxymethyl phenol [extracellular space] <-> H+ [cytosol] + 2 Hydroxymethyl phenol [cytosol]

2. 2 Phosphoglycolate transport inout via proton symport (2PGLYCt6)
   H+ [extracellular space] + 2-Phosphoglycolate [extracellular space] <-> 2-Phosphoglycolate [cytosol] + H+ [cytosol]

3. 3  AMP transport inout via proton symport (3AMPt6)
   3'-AMP [extracellular space] + H+ [extracellular space] <-> H+ [cytosol] + 3'-AMP [cytosol]

4. 3  CMP transport in via proton symport (3CMPt6)
   3'-cmp [extracellular space] + H+ [extracellular space] <-> H+ [cytosol] + 3'-cmp [cytosol]

5. Guanosine 3  phsophate transport inout via proton symport (3GMPt6)
   3'-GMP [extracellular space] + H+ [extracellular space] <-> H+ [cytosol] + 3'-GMP [cytosol]

6. 3  UMP transport in via proton symport (3UMPt6)
   3'-UMP [extracellular space] + H+ [extracellular space] <-> H+ [cytosol] + 3'-UMP [cytosol]

7. L arabinitol transport via passive diffusion (ABTt_1)
   L Arabinitol [extracellular space] <-> L Arabinitol [cytosol]

8. N-Acetyl-D-glucosamine transport via PEP:Pyr PTS (ACGApts)
   Phosphoenolpyruvate [cytosol] + N-Acetyl-D-glucosamine [extracellular space] -> N-Acetyl-D-glucosamine 6-phosphate [cytosol] + Pyruvate [cytosol]
   Genes: WP_046176166.1

9. L-arabinose transport via ABC system (ARBabc), EC 3.6.3.17
   ATP [cytosol] + H2O [cytosol] + L-Arabinose [extracellular space] -> ADP [cytosol] + L-Arabinose [cytosol] + H+ [cytosol] + Phosphate [cytosol]
   Genes: WP_046174883.1 or (WP_046176111.1 and WP_046176113.1 and WP_052712257.1)

10. L-arabinose transport via proton symport (ARBt2r)
   L-Arabinose [extracellular space] + H+ [extracellular space] <-> L-Arabinose [cytosol] + H+ [cytosol]
   Genes: WP_046175712.1

11. Arbutin transport via PEPPyr PTS (ARBTpts)
   Phosphoenolpyruvate [cytosol] + Arbutin [extracellular space] -> Arbutin 6-phosphate [cytosol] + Pyruvate [cytosol]

12. R R  butanediol transport (BTDt_RR)
   R R 2 3 Butanediol [cytosol] <-> R R 2 3 Butanediol [extracellular space]

13. Cadmium transport out via ABC system (CD2abc1), EC 3.6.3.46
   ATP [cytosol] + Cadmium [cytosol] + H2O [cytosol] -> ADP [cytosol] + H+ [cytosol] + Phosphate [cytosol] + Cadmium [extracellular space]
   Genes: WP_046174800.1

14. Cadminum transport out via antiport (CD2t4)
   Cadmium [cytosol] + H+ [extracellular space] + Potassium [extracellular space] -> H+ [cytosol] + Potassium [cytosol] + Cadmium [extracellular space]
   Genes: WP_046175540.1

15. Choline transport via ABC system (CHLabc)
   ATP [cytosol] + H2O [cytosol] + Choline [extracellular space] -> ADP [cytosol] + Choline [cytosol] + H+ [cytosol] + Phosphate [cytosol]
   Genes: WP_046176169.1 and WP_046176170.1

16. Citrulline reversible transport via proton symport (CITRt2r)
   H+ [extracellular space] + L-Citrulline [extracellular space] <-> L-Citrulline [cytosol] + H+ [cytosol]

17. Cobalt transport via ABC system (COabc)
   ATP [cytosol] + H2O [cytosol] + Co2+ [extracellular space] -> ADP [cytosol] + Co2+ [cytosol] + H+ [cytosol] + Phosphate [cytosol]
   Genes: WP_046176571.1 and WP_046176572.1 and WP_046176581.1

18. L-carnitine transport via ABC system (CRNabc)
   ATP [cytosol] + H2O [cytosol] + L-Carnitine [extracellular space] -> ADP [cytosol] + L-Carnitine [cytosol] + H+ [cytosol] + Phosphate [cytosol]
   Genes: WP_046176169.1 and WP_046176170.1

19. Cys Gly transport in via symport (CYSGLYt2ir)
   Cys-Gly [extracellular space] + H+ [extracellular space] -> Cys-Gly [cytosol] + H+ [cytosol]

20. Cytidine transport in via proton symport (CYTDt2)
   Cytidine [extracellular space] + H+ [extracellular space] -> Cytidine [cytosol] + H+ [cytosol]
   Genes: WP_046175219.1

21. D-alanine transport via proton symport (DALAt2r)
   D-Alanine [extracellular space] + H+ [extracellular space] <-> D-Alanine [cytosol] + H+ [cytosol]
   Genes: WP_046173501.1 or WP_046174467.1 or WP_046176136.1

22. Dodecanoate transport via proton symport (DDCAt2pp)
   Dodecanoate (n-C12:0) [periplasm] + H+ [periplasm] -> Dodecanoate (n-C12:0) [cytosol] + H+ [cytosol]

23. Dextrin transport in via proton symport (DEXTRINt2)
   H+ [extracellular space] + Dextrin [extracellular space] -> H+ [cytosol] + Dextrin [cytosol]

24. D-serine transport via proton symport (DSERt2)
   H+ [extracellular space] + D-Serine [extracellular space] <-> H+ [cytosol] + D-Serine [cytosol]
   Genes: WP_046174467.1

25. Iron (II) transport via ABC system (FE2abc)
   ATP [cytosol] + H2O [cytosol] + Fe2+ [extracellular space] -> ADP [cytosol] + Fe2+ [cytosol] + H+ [cytosol] + Phosphate [cytosol]
   Genes: WP_046173950.1 or WP_046176390.1

26. Iron  III  dicitrate transport via ABC system (FEDCabc)
   ATP [cytosol] + H2O [cytosol] + 2 Citrate [extracellular space] + Fe3+ [extracellular space] -> ADP [cytosol] + 2 Citrate [cytosol] + Fe3+ [cytosol] + H+ [cytosol] + Phosphate [cytosol]
   Genes: WP_046176466.1 and WP_046176467.1 and WP_082087963.1

27. Formate transport in via proton symport (FORt2)
   Formate [extracellular space] + H+ [extracellular space] -> Formate [cytosol] + H+ [cytosol]
   Genes: WP_046175978.1

28. D-fructose transport via PEP:Pyr PTS (FRUpts)
   Phosphoenolpyruvate [cytosol] + D-Fructose [extracellular space] -> D-Fructose 1-phosphate [cytosol] + Pyruvate [cytosol]
   Genes: WP_046173943.1 or (WP_046173943.1 and WP_046175205.1 and WP_046176270.1)

29. Fumarate reversible transport via symport (FUMt2r)
   Fumarate [extracellular space] + H+ [extracellular space] <-> Fumarate [cytosol] + H+ [cytosol]

30. D galactose transport in via proton symport (GALt2)
   D-Galactose [extracellular space] + H+ [extracellular space] -> D-Galactose [cytosol] + H+ [cytosol]
   Genes: WP_046175712.1

31. Galactitol transport via PEP:Pyr PTS (GALTpts)
   Phosphoenolpyruvate [cytosol] + Galactitol [extracellular space] -> Galactitol 1-phosphate [cytosol] + Pyruvate [cytosol]

32. D-glucosamine transport via PEP:Pyr PTS (GAMpts)
   Phosphoenolpyruvate [cytosol] + D-Glucosamine [extracellular space] -> D-Glucosamine 6-phosphate [cytosol] + Pyruvate [cytosol]
   Genes: WP_046175205.1 and WP_046176270.1 and WP_046176328.1

33. D gluconate transport via proton symport (GLCNt2ir)
   H+ [extracellular space] + D Gluconate [extracellular space] -> H+ [cytosol] + D Gluconate [cytosol]

34. D-gluconate transport via proton symport, reversible (GLCNt2r)
   D-Gluconate [extracellular space] + H+ [extracellular space] <-> D-Gluconate [cytosol] + H+ [cytosol]
   Genes: WP_046175575.1

35. D-glucose transport via PEP:Pyr PTS (GLCpts)
   Phosphoenolpyruvate [cytosol] + D-Glucose [extracellular space] -> D-Glucose 6-phosphate [cytosol] + Pyruvate [cytosol]
   Genes: (WP_046176328.1 and WP_046176428.1) or (WP_046175205.1 and WP_046175736.1 and WP_046176270.1)

36. L-glutamate transport via ABC system (GLUabc), EC 3.6.3.21
   ATP [cytosol] + H2O [cytosol] + L-Glutamate [extracellular space] -> ADP [cytosol] + L-Glutamate [cytosol] + H+ [cytosol] + Phosphate [cytosol]
   Genes: WP_046175234.1 and WP_046175235.1

37. L glutamate transport via proton symport  reversible (GLUt2r)
   L-Glutamate [extracellular space] + H+ [extracellular space] <-> L-Glutamate [cytosol] + H+ [cytosol]
   Genes: WP_052712219.1

38. Glucan transport via ATP transporter (GLUCAN2abc)
   ATP [cytosol] + H2O [cytosol] + Beta-1,3/1,4-glucan (Barley, n=6, Glc beta1->3,4 Glc) [extracellular space] -> ADP [cytosol] + H+ [cytosol] + Phosphate [cytosol] + Beta-1,3/1,4-glucan (Barley, n=6, Glc beta1->3,4 Glc) [cytosol]

39. Glucan transport via ATP transporter (GLUCANabc)
   ATP [cytosol] + H2O [cytosol] + Beta-1,3/1,4-glucan (Barley, n=4, Glc beta1->3,4 Glc) [extracellular space] -> ADP [cytosol] + H+ [cytosol] + Phosphate [cytosol] + Beta-1,3/1,4-glucan (Barley, n=4, Glc beta1->3,4 Glc) [cytosol]

40. Na+/glutamate symport (GLUt4)
   L-Glutamate [extracellular space] + Sodium [extracellular space] -> L-Glutamate [cytosol] + Sodium [cytosol]
   Genes: WP_052712219.1

41. Glycine betaine transport via ABC system (GLYBabc)
   ATP [cytosol] + H2O [cytosol] + Glycine betaine [extracellular space] -> ADP [cytosol] + Glycine betaine [cytosol] + H+ [cytosol] + Phosphate [cytosol]
   Genes: WP_046176169.1 and WP_046176170.1

42. Glycine betaine transport via proton symport, reversible (GLYBt2r)
   Glycine betaine [extracellular space] + H+ [extracellular space] <-> Glycine betaine [cytosol] + H+ [cytosol]
   Genes: WP_046174892.1 or WP_046175837.1

43. Hexadecanoate transport via proton symport (HDCAt2pp)
   H+ [periplasm] + Hexadecanoate (n-C16:0) [periplasm] -> H+ [cytosol] + Hexadecanoate (n-C16:0) [cytosol]
   Genes: WP_046174595.1

44. Hexanesulfonate transport via ABC system (HEXSabc)
   ATP [cytosol] + H2O [cytosol] + Hexanesulfonate [extracellular space] -> ADP [cytosol] + H+ [cytosol] + Phosphate [cytosol] + Hexanesulfonate [cytosol]
   Genes: WP_046175872.1 and WP_046175873.1 and WP_046175874.1

45. Hydroquinone transport inout via proton symport (HQNt6)
   H+ [extracellular space] + Hydroquinone [extracellular space] <-> H+ [cytosol] + Hydroquinone [cytosol]

46. L isoleucine reversible transport via proton symport (ILEt2r)
   H+ [extracellular space] + L-Isoleucine [extracellular space] <-> H+ [cytosol] + L-Isoleucine [cytosol]
   Genes: WP_046173385.1

47. Inositol transport in via proton symport (INSTt2)
   H+ [extracellular space] + Myo-Inositol [extracellular space] <-> H+ [cytosol] + Myo-Inositol [cytosol]
   Genes: WP_046173451.1 or WP_082087783.1

48. Potassium transport via uniport (facilitated diffusion) (Kt1)
   Potassium [extracellular space] -> Potassium [cytosol]
   Genes: WP_046175840.1

49. Lactose transport via ABC system (import) (LCTSabc)
   ATP [cytosol] + H2O [cytosol] + Lactose [extracellular space] -> ADP [cytosol] + H+ [cytosol] + Lactose [cytosol] + Phosphate [cytosol]
   Genes: WP_046176279.1 and WP_046176280.1 and WP_046176281.1

50. L leucine reversible transport via proton symport (LEUt2r)
   H+ [extracellular space] + L-Leucine [extracellular space] <-> H+ [cytosol] + L-Leucine [cytosol]
   Genes: WP_046173385.1

51. Laminoribiose transport via ABC-transporter (LMN2abc)
   ATP [cytosol] + H2O [cytosol] + Laminaribiose [extracellular space] -> ADP [cytosol] + H+ [cytosol] + Phosphate [cytosol] + Laminaribiose [cytosol]

52. L lysine transport out via proton antiport reversible (LYSt3r)
   L-Lysine [cytosol] + H+ [extracellular space] -> H+ [cytosol] + L-Lysine [extracellular space]
   Genes: WP_046175607.1

53. D malate transport in via proton symport (MAL_Dt2)
   H+ [extracellular space] + D-Malate [extracellular space] -> H+ [cytosol] + D-Malate [cytosol]

54. Malate HNa lactate antiporter (MALt10)
   L-Lactate [cytosol] + Sodium [cytosol] + 2 H+ [extracellular space] + L-Malate [extracellular space] -> 2 H+ [cytosol] + L-Malate [cytosol] + L-Lactate [extracellular space] + Sodium [extracellular space]
   Genes: WP_046175630.1

55. Namalate symporter (MALt4)
   L-Malate [extracellular space] + Sodium [extracellular space] -> L-Malate [cytosol] + Sodium [cytosol]
   Genes: WP_046175833.1

56. MALTHPabc
   ATP [cytosol] + H2O [cytosol] + Maltoheptaose [extracellular space] -> ADP [cytosol] + H+ [cytosol] + Maltoheptaose [cytosol] + Phosphate [cytosol]

57. L-methionine transport via ABC system (METabc)
   ATP [cytosol] + H2O [cytosol] + L-Methionine [extracellular space] -> ADP [cytosol] + H+ [cytosol] + L-Methionine [cytosol] + Phosphate [cytosol]
   Genes: WP_046175639.1 and WP_046175640.1 and WP_046175641.1

58. L methionine S oxide transport via ABC system (METSabc)
   ATP [cytosol] + H2O [cytosol] + L Methionine S oxide [extracellular space] -> ADP [cytosol] + H+ [cytosol] + Phosphate [cytosol] + L Methionine S oxide [cytosol]
   Genes: WP_046175639.1 and WP_046175640.1 and WP_046175641.1

59. L methionine R oxide transport via ABC system (METSRabc)
   ATP [cytosol] + H2O [cytosol] + L methionine R oxide [extracellular space] -> ADP [cytosol] + H+ [cytosol] + Phosphate [cytosol] + L methionine R oxide [cytosol]
   Genes: WP_046175639.1 and WP_046175640.1 and WP_046175641.1

60. Magnesium transport in/out via permease (no H+) (MGt5)
   Magnesium [extracellular space] -> Magnesium [cytosol]
   Genes: WP_046175796.1 or WP_046175917.1

61. Manganese transport via ABC system (MNabc), EC 3.6.3.35
   ATP [cytosol] + H2O [cytosol] + Mn2+ [extracellular space] -> ADP [cytosol] + H+ [cytosol] + Mn2+ [cytosol] + Phosphate [cytosol]
   Genes: WP_046176141.1 or (WP_046173849.1 and WP_046173850.1) or (WP_046173438.1 and WP_046173439.1 and WP_046173440.1 and WP_046173441.1)

62. Manganese transport in via proton symport (MNt2)
   H+ [extracellular space] + Mn2+ [extracellular space] -> H+ [cytosol] + Mn2+ [cytosol]
   Genes: WP_046174757.1

63. Methanesulfonate transport via ABC system (MSO3abc)
   ATP [cytosol] + H2O [cytosol] + Methanesulfonate [extracellular space] -> ADP [cytosol] + H+ [cytosol] + Methanesulfonate [cytosol] + Phosphate [cytosol]
   Genes: WP_046175872.1 and WP_046175873.1 and WP_046175874.1

64. Sodium proton antiporter (H:NA is 2) (NAt3_2)
   Sodium [cytosol] + 2 H+ [extracellular space] -> 2 H+ [cytosol] + Sodium [extracellular space]
   Genes: WP_046176501.1

65. Ammonia ireversible transport (periplasm) (NH4tpp_1)
   H+ [periplasm] + Ammonium [periplasm] -> H+ [cytosol] + Ammonium [cytosol]
   Genes: WP_046175853.1

66. Nickel transport via ABC system (NIabc), EC 3.6.3.24
   ATP [cytosol] + H2O [cytosol] + Nickel [extracellular space] -> ADP [cytosol] + H+ [cytosol] + Nickel [cytosol] + Phosphate [cytosol]

67. Nitrate transport in via proton symport (NO3t2)
   H+ [extracellular space] + Nitrate [extracellular space] -> H+ [cytosol] + Nitrate [cytosol]
   Genes: WP_046176336.1

68. Octadecenoate transport via proton symport (OCDCEAt2pp)
   H+ [periplasm] + Octadecenoate (n-C18:1) [periplasm] -> H+ [cytosol] + Octadecenoate (n-C18:1) [cytosol]

69. Ornithine transport in via proton symport (ORNt2)
   H+ [extracellular space] + L Ornithine [extracellular space] -> H+ [cytosol] + L Ornithine [cytosol]
   Genes: WP_046174226.1

70. Phosphate transport via ABC system (PIabc), EC 3.6.3.27
   ATP [cytosol] + H2O [cytosol] + Phosphate [extracellular space] -> ADP [cytosol] + H+ [cytosol] + 2 Phosphate [cytosol]
   Genes: WP_046173838.1 and WP_046173839.1 and WP_046173841.1 and WP_082087827.1

71. Phosphate transport in/out via three Na+ symporter (PIt7)
   3 Sodium [extracellular space] + Phosphate [extracellular space] -> 3 Sodium [cytosol] + Phosphate [cytosol]
   Genes: WP_046173844.1

72. L-proline transport via ABC system (PROabc)
   ATP [cytosol] + H2O [cytosol] + L-Proline [extracellular space] -> ADP [cytosol] + H+ [cytosol] + Phosphate [cytosol] + L-Proline [cytosol]
   Genes: WP_046176169.1 and WP_046176170.1

73. Raffinose transport in via proton symport (RAFFINt2)
   H+ [extracellular space] + Raffinose [extracellular space] -> H+ [cytosol] + Raffinose [cytosol]

74. D-ribose transport via ABC system (RIBabc), EC 3.6.3.17
   ATP [cytosol] + H2O [cytosol] + D-Ribose [extracellular space] -> ADP [cytosol] + H+ [cytosol] + Phosphate [cytosol] + D-Ribose [cytosol]
   Genes: WP_046173636.1 and WP_046173637.1 and WP_046173638.1 and WP_046174112.1

75. Riboflavin transport in via proton symport (RIBFLVt2)
   H+ [extracellular space] + Riboflavin [extracellular space] -> H+ [cytosol] + Riboflavin [cytosol]
   Genes: WP_046173746.1

76. Sulfate transport in via proton symport (SO4t2)
   H+ [extracellular space] + Sulfate [extracellular space] -> H+ [cytosol] + Sulfate [cytosol]
   Genes: WP_046175713.1 or WP_046176462.1

77. Spermidine transport via ABC system (SPMDabc), EC 3.6.3.31
   ATP [cytosol] + H2O [cytosol] + Spermidine [extracellular space] -> ADP [cytosol] + H+ [cytosol] + Phosphate [cytosol] + Spermidine [cytosol]
   Genes: WP_046175811.1 and WP_046175812.1 and WP_046175813.1 and WP_046175814.1

78. Sulfur diffusion (St)
   Sulfur [extracellular space] <-> Sulfur [cytosol]
   Genes: none (spontaneous)

79. Sucrose transport via PEP:Pyr PTS (SUCpts)
   Phosphoenolpyruvate [cytosol] + Sucrose [extracellular space] -> Pyruvate [cytosol] + Sucrose 6-phosphate [cytosol]
   Genes: WP_046175879.1

80. Tartrate/succinate antiporter (TARTRt7)
   Succinate [cytosol] + L-tartrate [extracellular space] <-> L-tartrate [cytosol] + Succinate [extracellular space]

81. Taurine transport via ABC system (TAURabc), EC 3.6.3.36
   ATP [cytosol] + H2O [cytosol] + Taurine [extracellular space] -> ADP [cytosol] + H+ [cytosol] + Phosphate [cytosol] + Taurine [cytosol]
   Genes: WP_046175872.1 and WP_046175873.1 and WP_046175874.1

82. Thymidine transport in via proton symport (THMDt2)
   H+ [extracellular space] + Thymidine [extracellular space] -> H+ [cytosol] + Thymidine [cytosol]
   Genes: WP_046175219.1

83. L threonine reversible transport via proton symport (THRt2r)
   H+ [extracellular space] + L-Threonine [extracellular space] <-> H+ [cytosol] + L-Threonine [cytosol]
   Genes: WP_046175957.1

84. Trehalose transport via PEP:Pyr PTS (TREpts), EC 2.7.1.69
   Phosphoenolpyruvate [cytosol] + Trehalose [extracellular space] -> Pyruvate [cytosol] + Alpha,alpha'-Trehalose 6-phosphate [cytosol]
   Genes: WP_046175199.1 and WP_046175205.1 and WP_046176270.1

85. Tetradecanoate transport via proton symport (TTDCAt2pp)
   H+ [periplasm] + Tetradecanoate (n-C14:0) [periplasm] -> H+ [cytosol] + Tetradecanoate (n-C14:0) [cytosol]

86. Uracil transport in via proton symport (URAt2)
   H+ [extracellular space] + Uracil [extracellular space] -> H+ [cytosol] + Uracil [cytosol]
   Genes: WP_046174468.1 or WP_046174849.1

87. Urate permease (URATEt_1)
   H+ [extracellular space] + Urate [extracellular space] <-> H+ [cytosol] + Urate [cytosol]
   Genes: WP_046173682.1 or WP_046175908.1

88. L valine reversible transport via proton symport (VALt2r)
   H+ [extracellular space] + L-Valine [extracellular space] <-> H+ [cytosol] + L-Valine [cytosol]
   Genes: WP_046173385.1

89. Xanthine transport in via proton symport (XANt2)
   H+ [extracellular space] + Xanthine [extracellular space] -> H+ [cytosol] + Xanthine [cytosol]
   Genes: WP_046173682.1

90. Xylotriose ABC transport (XYL3abc)
   ATP [cytosol] + H2O [cytosol] + Xylotriose [extracellular space] -> ADP [cytosol] + H+ [cytosol] + Phosphate [cytosol] + Xylotriose [cytosol]

91. D-xylose transport via ABC system (XYLabc)
   ATP [cytosol] + H2O [cytosol] + D-Xylose [extracellular space] -> ADP [cytosol] + H+ [cytosol] + Phosphate [cytosol] + D-Xylose [cytosol]
   Genes: WP_046176121.1 and WP_046176122.1 and WP_082087835.1

92. Xylobiose ABC transport (XYLBabc)
   ATP [cytosol] + H2O [cytosol] + Xylobiose [extracellular space] -> ADP [cytosol] + H+ [cytosol] + Phosphate [cytosol] + Xylobiose [cytosol]

93. D-xylose transport in via proton symport (XYLt2)
   H+ [extracellular space] + D-Xylose [extracellular space] -> H+ [cytosol] + D-Xylose [cytosol]
   Genes: WP_046174090.1 or WP_046175712.1

94. Calcium transport inout via proton antiporter (CAt4)
   Calcium [cytosol] + H+ [extracellular space] <-> H+ [cytosol] + Calcium [extracellular space]
   Genes: WP_046174802.1

95. Citrate transport in via Ca complex (CITt14)
   Calcium [extracellular space] + Citrate [extracellular space] + H+ [extracellular space] -> Calcium [cytosol] + Citrate [cytosol] + H+ [cytosol]
   Genes: WP_046174056.1

96. Nitrite transport in via proton symport, reversible (NO2t2r)
   H+ [extracellular space] + Nitrite [extracellular space] <-> H+ [cytosol] + Nitrite [cytosol]
   Genes: WP_046173378.1

97. Nitrite transport out via proton antiport (NO2t3)
   Nitrite [cytosol] + H+ [extracellular space] -> H+ [cytosol] + Nitrite [extracellular space]
   Genes: WP_046173378.1

98. Zinc transport out via antiport (ZN2t4)
   Zinc [cytosol] + H+ [extracellular space] + Potassium [extracellular space] -> H+ [cytosol] + Potassium [cytosol] + Zinc [extracellular space]
   Genes: WP_046175540.1

99. Zinc transport via ABC system (ZNabc), EC 3.6.3.5
   ATP [cytosol] + H2O [cytosol] + Zinc [extracellular space] -> ADP [cytosol] + H+ [cytosol] + Phosphate [cytosol] + Zinc [cytosol]
   Genes: WP_046176141.1 or (WP_046173849.1 and WP_046173850.1)

Genes: WP_046176166.1, WP_046174883.1, WP_046176111.1, WP_046176113.1, WP_052712257.1, WP_046175712.1, WP_046174802.1, WP_046174800.1, WP_046175540.1, WP_046176169.1, WP_046176170.1, WP_046174056.1, WP_046176571.1, WP_046176572.1, WP_046176581.1, WP_046175219.1, WP_046173501.1, WP_046174467.1, WP_046176136.1, WP_046173950.1, WP_046176390.1, WP_046176466.1, WP_046176467.1, WP_082087963.1, WP_046175978.1, WP_046173943.1, WP_046175205.1, WP_046176270.1, WP_046176328.1, WP_046175575.1, WP_046176428.1, WP_046175736.1, WP_046175234.1, WP_046175235.1, WP_052712219.1, WP_046174892.1, WP_046175837.1, WP_046174595.1, WP_046175872.1, WP_046175873.1, WP_046175874.1, WP_046173385.1, WP_046173451.1, WP_082087783.1, WP_046175840.1, WP_046176279.1, WP_046176280.1, WP_046176281.1, WP_046175607.1, WP_046175630.1, WP_046175833.1, WP_046175639.1, WP_046175640.1, WP_046175641.1, WP_046175796.1, WP_046175917.1, WP_046176141.1, WP_046173849.1, WP_046173850.1, WP_046173438.1, WP_046173439.1, WP_046173440.1, WP_046173441.1, WP_046174757.1, WP_046176501.1, WP_046175853.1, WP_046173378.1, WP_046176336.1, WP_046174226.1, WP_046173838.1, WP_046173839.1, WP_046173841.1, WP_082087827.1, WP_046173844.1, WP_046173636.1, WP_046173637.1, WP_046173638.1, WP_046174112.1, WP_046173746.1, WP_046175713.1, WP_046176462.1, WP_046175811.1, WP_046175812.1, WP_046175813.1, WP_046175814.1, WP_046175879.1, WP_046175957.1, WP_046175199.1, WP_046174468.1, WP_046174849.1, WP_046173682.1, WP_046175908.1, WP_046176121.1, WP_046176122.1, WP_082087835.1, WP_046174090.1